Pathway: Aminoacyl-tRNA biosynthesis - Nocardiopsis exhalans
KEGG pathway nex00970
Organism: Nocardiopsis exhalans (Prokaryotes > Bacteria > Actinomycetota > Nocardiopsis)
Genes are placed on KEGG's reference pathway by orthology. The organism may not use every step.
Class: Genetic Information Processing > Translation

Reactions
- L-Asparaginyl-tRNA(Asn) => L-Aspartyl-tRNA(Asn). L-Asparaginyl-tRNA(Asn) + L-Glutamate + Orthophosphate + ADP <=> L-Aspartyl-tRNA(Asn) + L-Glutamine + ATP + H2O (R04212, EC 6.3.5.6). Catalysed by aspartyl-tRNA(Asn)/glutamyl-tRNA(Gln) amidotransferase subunit A: NE857_01330, gatA (NE857_06860); aspartyl-tRNA(Asn)/glutamyl-tRNA(Gln) amidotransferase subunit B: gatB (NE857_06885); aspartyl-tRNA(Asn)/glutamyl-tRNA(Gln) amidotransferase subunit C: gatC (NE857_06855).
- Glutaminyl-tRNA => L-Glutamyl-tRNA(Gln). Glutaminyl-tRNA + L-Glutamate + Orthophosphate + ADP <=> L-Glutamyl-tRNA(Gln) + L-Glutamine + ATP + H2O (R03905, EC 6.3.5.7). Catalysed by aspartyl-tRNA(Asn)/glutamyl-tRNA(Gln) amidotransferase subunit A: NE857_01330, gatA; aspartyl-tRNA(Asn)/glutamyl-tRNA(Gln) amidotransferase subunit B: gatB; aspartyl-tRNA(Asn)/glutamyl-tRNA(Gln) amidotransferase subunit C: gatC.
- L-Glutamate => L-Glutamyl-tRNA(Glu). tRNA(Glu) + L-Glutamate + ATP <=> L-Glutamyl-tRNA(Glu) + Diphosphate + AMP (R05578, EC 6.1.1.17). Catalysed by glutamyl-tRNA synthetase: gltX (NE857_07000), gltX (NE857_14795).

Other genes on the map
- NE857_00555: tRNA-Ala [K14218]
- NE857_25200: tRNA-Ala [K14218]
- NE857_25235: tRNA-Ala [K14218]
- NE857_25315: tRNA-Ala [K14218]
- NE857_30035: tRNA-Ala [K14218]
- NE857_01380: tRNA-Arg [K14219]
- NE857_07825: tRNA-Arg [K14219]
- NE857_25815: tRNA-Arg [K14219]
- NE857_30095: tRNA-Arg [K14219]
- NE857_10875: tRNA-Asn [K14220]
- NE857_10880: tRNA-Asn [K14220]
- NE857_03565: tRNA-Asp [K14221]
- NE857_03605: tRNA-Asp [K14221]
- NE857_24280: tRNA-Cys [K14222]
- NE857_24625: tRNA-Cys [K14222]
- NE857_07005: tRNA-Gln [K14223]
- NE857_03560: tRNA-Glu [K14224]
- NE857_07010: tRNA-Glu [K14224]
- NE857_07015: tRNA-Glu [K14224]
- NE857_02630: tRNA-Gly [K14225]
- NE857_24270: tRNA-Gly [K14225]
- NE857_24275: tRNA-Gly [K14225]
- NE857_24620: tRNA-Gly [K14225]
- NE857_25595: tRNA-Gly [K14225]
- NE857_09930: tRNA-His [K14226]
- NE857_00780: tRNA-Ile [K14227]
- NE857_00475: tRNA-Leu [K14228]
- NE857_04310: tRNA-Leu [K14228]
- NE857_06310: tRNA-Leu [K14228]
- NE857_08300: tRNA-Leu [K14228]
- NE857_11900: tRNA-Leu [K14228]
- NE857_03500: tRNA-Lys [K14229]
- NE857_08680: tRNA-Lys [K14229]
- NE857_08685: tRNA-Lys [K14229]
- NE857_05110: tRNA-Met [K14230]
- NE857_10915: tRNA-Ile [K14230]
- NE857_28480: tRNA-Met [K14230]
- NE857_28485: tRNA-Met [K14230]
- NE857_03570: tRNA-Phe [K14231]
- NE857_00180: tRNA-Pro [K14232]
- NE857_12140: tRNA-Pro [K14232]
- NE857_12275: tRNA-Pro [K14232]
- NE857_25590: tRNA-Pro [K14232]
- NE857_01035: tRNA-Ser [K14233]
- NE857_01070: tRNA-Ser [K14233]
- NE857_01975: tRNA-Ser [K14233]
- NE857_04375: tRNA-Thr [K14234]
- NE857_05105: tRNA-Thr [K14234]
- NE857_31290: tRNA-Thr [K14234]
- NE857_05155: tRNA-Trp [K14235]
- NE857_05055: tRNA-Tyr [K14236]
- NE857_21170: tRNA-Val [K14237]
- NE857_24245: tRNA-Val [K14237]
- NE857_24285: tRNA-Val [K14237]
- NE857_24630: tRNA-Val [K14237]
